Organism: Haloarcula rubripromontorii. Proteins placed by automatic annotation (unreviewed entries).

Member: sn-glycerol-1-phosphate dehydrogenase (EC 1.1.1.261). Genes: egsA (AMS69_13365, A0A0M9AHY1)
  sn-glycerol 1-phosphate + NAD(+) = dihydroxyacetone phosphate + NADH + H(+) [RHEA:21412]
  sn-glycerol 1-phosphate + NADP(+) = dihydroxyacetone phosphate + NADPH + H(+) [RHEA:21416]
Member: phosphoglycerol geranylgeranyltransferase (EC 2.5.1.41). Genes: AMS69_08440 (A0A0N0U9L9)
  sn-glycerol 1-phosphate + (2E,6E,10E)-geranylgeranyl diphosphate = sn-3-O-(geranylgeranyl)glycerol 1-phosphate + diphosphate [RHEA:23404]
Member: CDP-2,3-bis-(O-geranylgeranyl)-sn-glycerol synthase (EC 2.7.7.67). Genes: carS (AMS69_02590, A0A0M9AM09)
  2,3-bis-O-(geranylgeranyl)-sn-glycerol 1-phosphate + CTP + H(+) = CDP-2,3-bis-O-(geranylgeranyl)-sn-glycerol + diphosphate [RHEA:25690]

Pathway: glycerophospholipid metabolism (membrane lipid metabolism) in Haloarcula rubripromontorii.
